A KEGG organism pathway
Organism: Heterocephalus glaber (naked mole-rat) (Eukaryotes > Animals > Mammals > Rodents)
The steps and any description are KEGG's general ones. This genome's genes are matched to them by orthology.

Reaction sequence 1
(1) Tetrahydrofolate <=> 5,10-Methylenetetrahydrofolate. 5,10-Methylenetetrahydrofolate + Glycine + H2O <=> Tetrahydrofolate + L-Serine (R00945, EC 2.1.2.1). Catalysed by glycine hydroxymethyltransferase: Shmt2 (101721429), Shmt1 (101726020).
(2) 5,10-Methylenetetrahydrofolate <=> 5,10-Methenyltetrahydrofolate. 5,10-Methylenetetrahydrofolate + NADP+ <=> 5,10-Methenyltetrahydrofolate + NADPH (R01220, EC 1.5.1.5). Catalysed by methylenetetrahydrofolate dehydrogenase (NADP+) / methenyltetrahydrofolate cyclohydrolase / formyltetrahydrofolate synthetase: Mthfd1 (101707403). Alternatively: 5,10-Methylenetetrahydrofolate + NAD+ <=> 5,10-Methenyltetrahydrofolate + NADH (R01218, EC 1.5.1.15). Catalysed by methylenetetrahydrofolate dehydrogenase(NAD+) / 5,10-methenyltetrahydrofolate cyclohydrolase: Mthfd2 (101705997), Mthfd2l (101703156).
(3) 5,10-Methenyltetrahydrofolate <=> 10-Formyltetrahydrofolate. 5,10-Methenyltetrahydrofolate + H2O <=> 10-Formyltetrahydrofolate + H+ (R01655, EC 3.5.4.9). Catalysed by methylenetetrahydrofolate dehydrogenase (NADP+) / methenyltetrahydrofolate cyclohydrolase / formyltetrahydrofolate synthetase: Mthfd1; methylenetetrahydrofolate dehydrogenase(NAD+) / 5,10-methenyltetrahydrofolate cyclohydrolase: Mthfd2, Mthfd2l.
(4) 10-Formyltetrahydrofolate <=> Tetrahydrofolate. Tetrahydrofolate + Formate + ATP <=> ADP + Orthophosphate + 10-Formyltetrahydrofolate (R00943, EC 6.3.4.3). Catalysed by methylenetetrahydrofolate dehydrogenase (NADP+) / methenyltetrahydrofolate cyclohydrolase / formyltetrahydrofolate synthetase: Mthfd1; monofunctional C1-tetrahydrofolate synthase, mitochondrial: Mthfd1l (101720005).

Further reactions
5-Methyltetrahydrofolate <=> Tetrahydrofolate. 5-Methyltetrahydrofolate + L-Homocysteine <=> Tetrahydrofolate + L-Methionine (R00946, EC 2.1.1.13). Catalysed by 5-methyltetrahydrofolate--homocysteine methyltransferase: Mtr (101720687).
Tetrahydrofolate <=> 5,10-Methylenetetrahydrofolate. [Protein]-S8-aminomethyldihydrolipoyllysine + Tetrahydrofolate <=> Dihydrolipoylprotein + 5,10-Methylenetetrahydrofolate + Ammonia (R04125, EC 2.1.2.10). Catalysed by glycine cleavage system T protein (aminomethyltransferase): Amt (101711434).
5,10-Methylenetetrahydrofolate => 5-Methyltetrahydrofolate. 5-Methyltetrahydrofolate + NADP+ <=> 5,10-Methylenetetrahydrofolate + NADPH + H+ (R01224, EC 1.5.1.53). Catalysed by methylenetetrahydrofolate reductase (NADPH): Mthfr (101719335).
5,10-Methylenetetrahydrofolate <=> Dihydrofolate. dUMP + 5,10-Methylenetetrahydrofolate <=> Dihydrofolate + dTMP (R02101, EC 2.1.1.45). Catalysed by thymidylate synthase: Tyms (101721263).
Dihydrofolate <=> Tetrahydrofolate. Tetrahydrofolate + NAD+ <=> Dihydrofolate + NADH + H+ (R00936, EC 1.5.1.3). Catalysed by dihydrofolate reductase: Dhfr (101701790).
Dihydrofolate <=> Tetrahydrofolate. Tetrahydrofolate + NADP+ <=> Dihydrofolate + NADPH + H+ (R00939, EC 1.5.1.3). Catalysed by dihydrofolate reductase: Dhfr.
5,10-Methenyltetrahydrofolate => Folinic acid. Folinic acid <=> 5,10-Methenyltetrahydrofolate + H2O (R02300, EC 2.1.2.10). Catalysed by glycine cleavage system T protein (aminomethyltransferase): Amt.
Folinic acid => 5,10-Methenyltetrahydrofolate. ATP + Folinic acid + H+ <=> ADP + Orthophosphate + 5,10-Methenyltetrahydrofolate (R02301, EC 6.3.3.2). Catalysed by 5-formyltetrahydrofolate cyclo-ligase: Mthfs (101702108).
5,10-Methenyltetrahydrofolate <=> 5-Formiminotetrahydrofolate. 5-Formiminotetrahydrofolate + H+ <=> 5,10-Methenyltetrahydrofolate + Ammonia (R02302, EC 4.3.1.4). Catalysed by glutamate formiminotransferase / formiminotetrahydrofolate cyclodeaminase: Ftcd (101712457).
5-Formiminotetrahydrofolate <=> Tetrahydrofolate. 5-Formiminotetrahydrofolate + L-Glutamate <=> Tetrahydrofolate + N-Formimino-L-glutamate (R02287, EC 2.1.2.5). Catalysed by glutamate formiminotransferase / formiminotetrahydrofolate cyclodeaminase: Ftcd.
5,10-Methenyltetrahydrofolate => Tetrahydrofolate. 5'-Phosphoribosylglycinamide + 5,10-Methenyltetrahydrofolate + H2O <=> 5'-Phosphoribosyl-N-formylglycinamide + Tetrahydrofolate (R04326, EC 2.1.2.2). Catalysed by phosphoribosylamine--glycine ligase / phosphoribosylglycinamide formyltransferase / phosphoribosylformylglycinamidine cyclo-ligase: Gart (101697318).
Folinic acid => Tetrahydrofolate. Folinic acid + L-Glutamate <=> Tetrahydrofolate + N-Formyl-L-glutamate (R03189, EC 2.1.2.5). Catalysed by glutamate formiminotransferase / formiminotetrahydrofolate cyclodeaminase: Ftcd.
10-Formyltetrahydrofolate => Tetrahydrofolate. 10-Formyltetrahydrofolate + NADP+ + H2O <=> Tetrahydrofolate + CO2 + NADPH + H+ (R00941, EC 1.5.1.6). Catalysed by formyltetrahydrofolate dehydrogenase: Aldh1l2 (101697075), Aldh1l1 (101709289).
10-Formyltetrahydrofolate => Tetrahydrofolate. L-Methionyl-tRNA + 10-Formyltetrahydrofolate <=> Tetrahydrofolate + N-Formylmethionyl-tRNA (R03940, EC 2.1.2.9). Catalysed by methionyl-tRNA formyltransferase: Mtfmt (101696303).
10-Formyltetrahydrofolate <=> Tetrahydrofolate. 10-Formyltetrahydrofolate + 5'-Phosphoribosylglycinamide <=> Tetrahydrofolate + 5'-Phosphoribosyl-N-formylglycinamide (R04325, EC 2.1.2.2). Catalysed by phosphoribosylamine--glycine ligase / phosphoribosylglycinamide formyltransferase / phosphoribosylformylglycinamidine cyclo-ligase: Gart.
10-Formyltetrahydrofolate <=> Tetrahydrofolate. 10-Formyltetrahydrofolate + 1-(5'-Phosphoribosyl)-5-amino-4-imidazolecarboxamide <=> Tetrahydrofolate + 1-(5'-Phosphoribosyl)-5-formamido-4-imidazolecarboxamide (R04560, EC 2.1.2.3). Catalysed by phosphoribosylaminoimidazolecarboxamide formyltransferase / IMP cyclohydrolase: Atic (101721008).
Folate => Tetrahydrofolate. Tetrahydrofolate + 2 NAD+ <=> Folate + 2 NADH + 2 H+ (R00937, EC 1.5.1.3). Catalysed by dihydrofolate reductase: Dhfr.
Folate => Tetrahydrofolate. Tetrahydrofolate + 2 NADP+ <=> Folate + 2 NADPH + 2 H+ (R00940, EC 1.5.1.3). Catalysed by dihydrofolate reductase: Dhfr.
Folate <=> Dihydrofolate. Dihydrofolate + NAD+ <=> Folate + NADH + H+ (R02235, EC 1.5.1.3). Catalysed by dihydrofolate reductase: Dhfr.
Folate <=> Dihydrofolate. Dihydrofolate + NADP+ <=> Folate + NADPH + H+ (R02236, EC 1.5.1.3). Catalysed by dihydrofolate reductase: Dhfr.

Compounds on the reference map, across all species
Tetrahydrofolate; 5,10-Methylenetetrahydrofolate; 10-Formyltetrahydrofolate; Dihydrofolate; 5-Methyltetrahydrofolate; 5,10-Methenyltetrahydrofolate; Folate; 5-Formiminotetrahydrofolate; Folinic acid

The pathway described above: One carbon pool by folate - Heterocephalus glaber (naked mole-rat)
KEGG pathway hgl00670
Class: Metabolism > Metabolism of cofactors and vitamins

Modules complete in this genome
Methionine degradation (M00035)
C1-unit interconversion, eukaryotes (M00141)
Cysteine biosynthesis, homocysteine + serine => cysteine (M00338)
Betaine biosynthesis, choline => betaine (M00555)
Glycine cleavage system (M00621)
Betaine metabolism, animals, betaine => glycine (M00974)

Related pathways
Folate biosynthesis
